Organism: Anthoceros agrestis
Source: MapMan bin assignment (PLAZA 5.0)

Genes assigned to this bin (2):
- AagrBONN_evm.TU.Sc2ySwM_117.3285
- AagrBONN_evm.TU.Sc2ySwM_117.4012

MapMan bin: Multi-process regulation > phosphatidylinositol and inositol phosphate system > degradation > phosphatidylinositol phospholipase C (PI-PLC)
Identifier: 27.5.2.8
Parent bin: Multi-process regulation > phosphatidylinositol and inositol phosphate system > degradation
